Gut microbiome atlas model msp_0794: Reactions with no subsystem (part 2 of 2)
Organism: Slackia isoflavoniconvertens (metagenomic species pangenome msp_0794)
374 reactions.

190. 3-oxoacyl-[acyl-carrier-protein] reductase (n-C18:1), EC 1.1.1.100
   NADPH + H+ + 3-oxo-cis-vacc-11-enoyl-[acyl-carrier protein] => NADP + (R)-3-hydroxy-cis-vacc-11-enoyl-[acyl-carrier protein]  (cytosol)

191. 3-oxoacyl-[acyl-carrier-protein] reductase (n-C4:0), EC 1.1.1.100
   NADPH + H+ + Acetoacetyl-ACP => NADP + (R)-3-Hydroxyacyl-[acyl-carrier protein]  (cytosol)

192. adentylate kinase (ITP), EC 2.7.4.3
   AMP + ITP <=> ADP + IDP  (cytosol)

193. 4-amino-2-methyl-5-phosphomethylpyrimidine synthetase
   H2O + NAD + AIR => NADH + 2 Formate + 4 H+ + 4-Amino-5-phosphomethyl-2-methylpyrimidine  (cytosol)

194. diacylglycerol kinase (n-C12:0), EC 2.7.1.107
   ATP + 1,2-Diacyl-sn-glycerol didodecanoyl => ADP + 1,2-didodecanoyl-sn-glycerol 3-phosphate  (cytosol)

195. CDP-diacylglycerol synthetase (n-C12:0), EC 2.7.7.41
   CTP + 1,2-didodecanoyl-sn-glycerol 3-phosphate <=> PPi + CDP-1,2-didodecanoylglycerol  (cytosol)

196. Phosphatidylglycerol synthase (n-C12:0), EC 2.7.8.5
   Glycerol-3-phosphate + CDP-1,2-didodecanoylglycerol <=> CMP + Phosphatidylglycerophosphate didodecanoyl  (cytosol)

197. diacylglycerol kinase (n-C14:0), EC 2.7.1.107
   ATP + 1,2-Diacyl-sn-glycerol ditetradecanoyl => ADP + 1,2-ditetradecanoyl-sn-glycerol 3-phosphate  (cytosol)

198. CDP-diacylglycerol synthetase (n-C14:0), EC 2.7.7.41
   CTP + 1,2-ditetradecanoyl-sn-glycerol 3-phosphate <=> PPi + CDP-1,2-ditetradecanoylglycerol  (cytosol)

199. Phosphatidylglycerol synthase (n-C14:0), EC 2.7.8.5
   Glycerol-3-phosphate + CDP-1,2-ditetradecanoylglycerol <=> CMP + Phosphatidylglycerophosphate ditetradecanoyl  (cytosol)

200. diacylglycerol kinase (n-C14:1), EC 2.7.1.107
   ATP + 1,2-Diacyl-sn-glycerol ditetradec-7-enoyl => ADP + 1,2-ditetradec-7-enoyl-sn-glycerol 3-phosphate  (cytosol)

201. 1-tetradec-7-enoyl-sn-glycerol 3-phosphate O-acyltransferase (n-C14:1), EC 2.3.1.51
   Tetradecenoyl-ACP + 1-tetradec-7-enoyl-sn-glycerol 3-phosphate <=> ACP + 1,2-ditetradec-7-enoyl-sn-glycerol 3-phosphate  (cytosol)

202. 1-octadec-7-enoyl-sn-glycerol 3-phosphate O-acyltransferase (n-C18:1), EC 2.3.1.51
   Octadecenoyl-ACP + 1-octadec-11-enoyl-sn-glycerol 3-phosphate <=> ACP + 1,2-dioctadec-11-enoyl-sn-glycerol 3-phosphate  (cytosol)

203. glycerol-3-phosphate acyltransferase (C14:1), EC 2.3.1.15
   Glycerol-3-phosphate + Tetradecenoyl-ACP <=> ACP + 1-tetradec-7-enoyl-sn-glycerol 3-phosphate  (cytosol)

204. glycerol-3-phosphate acyltransferase (C18:1), EC 2.3.1.15
   Glycerol-3-phosphate + Octadecenoyl-ACP <=> ACP + 1-octadec-11-enoyl-sn-glycerol 3-phosphate  (cytosol)

205. Lysophospholipase L1 (2-acylglycerophosphotidate, n-C18:1) (periplasm), EC 3.1.1.5
   H2O + 1-octadec-11-enoyl-sn-glycerol 3-phosphate => H+ + Glycerol-3-phosphate + octadecenoate  (cytosol)

206. glycerol-3-phosphate acyltransferase (C12:0), EC 2.3.1.15
   Glycerol-3-phosphate + Dodecanoyl-ACP => ACP + 1-dodecanoyl-sn-glycerol 3-phosphate  (cytosol)

207. 1-tetradecanoyl-sn-glycerol 3-phosphate O-acyltransferase (n-C12:0), EC 2.3.1.51
   Dodecanoyl-ACP + 1-dodecanoyl-sn-glycerol 3-phosphate => ACP + 1,2-didodecanoyl-sn-glycerol 3-phosphate  (cytosol)

208. Lysophospholipase L1 (2-acylglycerophosphotidate, n-C12:0) (periplasm), EC 3.1.1.5
   H2O + 1-dodecanoyl-sn-glycerol 3-phosphate => H+ + Glycerol-3-phosphate + ddca  (cytosol)

209. glycerol-3-phosphate acyltransferase (C14:0), EC 2.3.1.15
   Glycerol-3-phosphate + Myristoyl-ACP => ACP + 1-tetradecanoyl-sn-glycerol 3-phosphate  (cytosol)

210. 1-tetradecanoyl-sn-glycerol 3-phosphate O-acyltransferase (n-C14:0), EC 2.3.1.51
   Myristoyl-ACP + 1-tetradecanoyl-sn-glycerol 3-phosphate => ACP + 1,2-ditetradecanoyl-sn-glycerol 3-phosphate  (cytosol)

211. Lysophospholipase L1 (2-acylglycerophosphotidate, n-C14:0) (periplasm), EC 3.1.1.5
   H2O + 1-tetradecanoyl-sn-glycerol 3-phosphate => H+ + Glycerol-3-phosphate + Myristic acid  (cytosol)

212. glycerol-3-phosphate acyltransferase (C16:0), EC 2.3.1.15
   Glycerol-3-phosphate + Palmitoyl-ACP => ACP + 1-hexadecanoyl-sn-glycerol 3-phosphate  (cytosol)

213. 1-hexadecanoyl-sn-glycerol 3-phosphate O-acyltransferase (n-C16:0), EC 2.3.1.51
   Palmitoyl-ACP + 1-hexadecanoyl-sn-glycerol 3-phosphate => ACP + 1,2-dihexadecanoyl-sn-glycerol 3-phosphate  (cytosol)

214. CDP-diacylglycerol synthetase (n-C16:0), EC 2.7.7.41
   CTP + 1,2-dihexadecanoyl-sn-glycerol 3-phosphate <=> PPi + CDP-1,2-dihexadecanoylglycerol  (cytosol)

215. Phosphatidylglycerol synthase (n-C16:0), EC 2.7.8.5
   Glycerol-3-phosphate + CDP-1,2-dihexadecanoylglycerol => CMP + Phosphatidylglycerophosphate dihexadecanoyl  (cytosol)

216. Lysophospholipase L1 (2-acylglycerophosphotidate, n-C16:0) (periplasm), EC 3.1.1.5
   H2O + 1-hexadecanoyl-sn-glycerol 3-phosphate => H+ + Glycerol-3-phosphate + Palmitate  (cytosol)

217. glycerol-3-phosphate acyltransferase (C16:1), EC 2.3.1.15
   Glycerol-3-phosphate + Hexadecenoyl-ACP => ACP + 1-hexadec-9-enoyl-sn-glycerol 3-phosphate  (cytosol)

218. 1-hexadec-7-enoyl-sn-glycerol 3-phosphate O-acyltransferase (n-C16:1), EC 2.3.1.51
   Hexadecenoyl-ACP + 1-hexadec-9-enoyl-sn-glycerol 3-phosphate => ACP + 1,2-dihexadec-9-enoyl-sn-glycerol 3-phosphate  (cytosol)

219. CDP-diacylglycerol synthetase (n-C16:1), EC 2.7.7.41
   CTP + 1,2-dihexadec-9-enoyl-sn-glycerol 3-phosphate <=> PPi + CDP-1,2-dihexadec-9-enoylglycerol  (cytosol)

220. Phosphatidylglycerol synthase (n-C16:1), EC 2.7.8.5
   Glycerol-3-phosphate + CDP-1,2-dihexadec-9-enoylglycerol <=> CMP + Phosphatidylglycerophosphate dihexadec-9-enoyl  (cytosol)

221. Lysophospholipase L1 (2-acylglycerophosphotidate, n-C16:1) (periplasm), EC 3.1.1.5
   H2O + 1-hexadec-9-enoyl-sn-glycerol 3-phosphate => H+ + Glycerol-3-phosphate + hexadecenoate  (cytosol)

222. glycerol-3-phosphate acyltransferase (C18:0), EC 2.3.1.15
   Glycerol-3-phosphate + Octadecanoyl-ACP => ACP + 1-octadecanoyl-sn-glycerol 3-phosphate  (cytosol)

223. 1-octadecanoyl-sn-glycerol 3-phosphate O-acyltransferase (n-C18:0), EC 2.3.1.51
   Octadecanoyl-ACP + 1-octadecanoyl-sn-glycerol 3-phosphate => ACP + 1,2-dioctadecanoyl-sn-glycerol 3-phosphate  (cytosol)

224. CDP-diacylglycerol synthetase (n-C18:0), EC 2.7.7.41
   CTP + 1,2-dioctadecanoyl-sn-glycerol 3-phosphate <=> PPi + CDP-1,2-dioctadecanoylglycerol  (cytosol)

225. Phosphatidylglycerol synthase (n-C18:0), EC 2.7.8.5
   Glycerol-3-phosphate + CDP-1,2-dioctadecanoylglycerol <=> CMP + Phosphatidylglycerophosphate dioctadecanoyl  (cytosol)

226. Lysophospholipase L1 (2-acylglycerophosphotidate, n-C18:0) (periplasm), EC 3.1.1.5
   H2O + 1-octadecanoyl-sn-glycerol 3-phosphate => H+ + Glycerol-3-phosphate + ocdca  (cytosol)

227. Phosphatidylglycerol synthase (n-C14:1), EC 2.7.8.5
   Glycerol-3-phosphate + CDP-1,2-ditetradec-7-enoylglycerol <=> CMP + Phosphatidylglycerophosphate ditetradec-7-enoyl  (cytosol)

228. Phosphatidylglycerol synthase (n-C18:1), EC 2.7.8.5
   Glycerol-3-phosphate + CDP-1,2-dioctadec-11-enoylglycerol <=> CMP + Phosphatidylglycerophosphate dioctadec-11-enoyl  (cytosol)

229. palmitoyl-glycerol-3-phosphate O-acyltransferase, EC 2.3.1.15
   Glycerol-3-phosphate + Palmitoyl-CoA => CoA + 1-hexadecanoyl-sn-glycerol 3-phosphate  (cytosol)

230. palmitoyl-1-acylglycerol-3-phosphate O-acyltransferase, EC 2.3.1.51
   Palmitoyl-CoA + 1-hexadecanoyl-sn-glycerol 3-phosphate => CoA + 1,2-dihexadecanoyl-sn-glycerol 3-phosphate  (cytosol)

231. myristoyl-glycerol-3-phosphate O-acyltransferase, EC 2.3.1.15
   Glycerol-3-phosphate + Myristoyl-CoA => CoA + 1-tetradecanoyl-sn-glycerol 3-phosphate  (cytosol)

232. myristoyl-1-acylglycerol-3-phosphate O-acyltransferase, EC 2.3.1.51
   Myristoyl-CoA + 1-tetradecanoyl-sn-glycerol 3-phosphate => CoA + 1,2-ditetradecanoyl-sn-glycerol 3-phosphate  (cytosol)

233. fatty-acid-CoA ligase (octadecanoate transport via vectoral Co-A coupling), EC 6.2.1.3
   ATP + CoA + H+ + ocdca => PPi + AMP + strcoa  (cytosol)

234. stearoyl-1-acylglycerol-3-phosphate O-acyltransferase, EC 2.3.1.51
   strcoa + 1-octadecanoyl-sn-glycerol 3-phosphate => CoA + 1,2-dioctadecanoyl-sn-glycerol 3-phosphate  (cytosol)

235. fatty-acid-CoA ligase (hexadecenoate transport via vectoral Co-A coupling), EC 6.2.1.3
   ATP + CoA + H+ + hexadecenoate => PPi + AMP + Hexadecenoyl-CoA  (cytosol)

236. fatty-acid-CoA ligase (dodecanoate transport via vectoral Co-A coupling), EC 6.2.1.3
   ATP + CoA + H+ + ddca => PPi + AMP + Lauroyl-CoA  (cytosol)

237. fatty-acid-CoA ligase (octadecenoate transport via vectoral Co-A coupling), EC 6.2.1.3
   ATP + CoA + H+ + octadecenoate => PPi + AMP + Octadecenoyl-CoA  (cytosol)

238. Lysophospholipase L1 (2-acylglycerophosphotidate, n-C14:1) (periplasm), EC 3.1.1.5
   H2O + 1-tetradec-7-enoyl-sn-glycerol 3-phosphate => H+ + Glycerol-3-phosphate + tetradecenoate  (cytosol)

239. fatty-acid-CoA ligase (tetradecenoate transport via vectoral Co-A coupling), EC 6.2.1.3
   ATP + CoA + H+ + tetradecenoate => PPi + AMP + Tetradecenoyl-CoA  (cytosol)

240. CDP-diacylglycerol synthetase (n-C18:1), EC 2.7.7.41
   CTP + 1,2-dioctadec-11-enoyl-sn-glycerol 3-phosphate <=> PPi + CDP-1,2-dioctadec-11-enoylglycerol  (cytosol)

241. CDP-diacylglycerol synthetase (n-C14:1), EC 2.7.7.41
   CTP + 1,2-ditetradec-7-enoyl-sn-glycerol 3-phosphate <=> PPi + CDP-1,2-ditetradec-7-enoylglycerol  (cytosol)

242. diacylglycerol kinase (n-C16:0), EC 2.7.1.107
   ATP + 1,2-Diacyl-sn-glycerol dihexadecanoyl => ADP + 1,2-dihexadecanoyl-sn-glycerol 3-phosphate  (cytosol)

243. diacylglycerol kinase (n-C16:1), EC 2.7.1.107
   ATP + 1,2-Diacyl-sn-glycerol dihexadec-9-enoyl => ADP + 1,2-dihexadec-9-enoyl-sn-glycerol 3-phosphate  (cytosol)

244. diacylglycerol kinase (n-C18:0), EC 2.7.1.107
   ATP + 1,2-Diacyl-sn-glycerol dioctadecanoyl => ADP + 1,2-dioctadecanoyl-sn-glycerol 3-phosphate  (cytosol)

245. diacylglycerol kinase (n-C18:1), EC 2.7.1.107
   ATP + 1,2-Diacyl-sn-glycerol dioctadec-11-enoyl => ADP + 1,2-dioctadec-11-enoyl-sn-glycerol 3-phosphate  (cytosol)

246. 3-hydroxyacyl-CoA dehydratase (3-hydroxyoctadecanoyl-CoA), EC 4.2.1.17
   H2O + (2E)-Octadecenoyl-CoA => (S)-3-Hydroxyoctadecanoyl-CoA  (cytosol)

247. 3-hydroxyacyl-CoA dehydrogenase (3-oxooctadecanoyl-CoA), EC 1.1.1.35
   NAD + (S)-3-Hydroxyoctadecanoyl-CoA <=> NADH + H+ + 3-Oxostearoyl-CoA  (cytosol)

248. fatty-acid-CoA ligase (decanoate transport via vectoral Co-A coupling), EC 6.2.1.3
   ATP + CoA + H+ + Decanoate => PPi + AMP + Decanoyl-CoA  (cytosol)

249. fatty-acid-CoA ligase (hexanoate transport via vectoral Co-A coupling), EC 6.2.1.3
   ATP + CoA + H+ + Hexanoate => PPi + AMP + Hexanoyl-CoA  (cytosol)

250. fatty-acid-CoA ligase (octanoate transport via vectoral Co-A coupling), EC 6.2.1.3
   ATP + CoA + H+ + octanoate => PPi + AMP + Octanoyl-CoA  (cytosol)

251. Lysophospholipase L1 (2-acylglycerophosphoethanolamine, n-C12:0) (periplasm), EC 3.1.1.5
   H2O + 1-Acyl-sn-glycero-3-phosphoethanolamine dodecanoyl => H+ + Glycerophosphoethanolamine + ddca  (cytosol)

252. Lysophospholipase L1 (2-acylglycerophosphoethanolamine, n-C14:0) (periplasm), EC 3.1.1.5
   H2O + 1-Acyl-sn-glycero-3-phosphoethanolamine tetradecanoyl => H+ + Glycerophosphoethanolamine + Myristic acid  (cytosol)

253. Lysophospholipase L1 (2-acylglycerophosphoethanolamine, n-C14:1) (periplasm), EC 3.1.1.5
   H2O + 1-Acyl-sn-glycero-3-phosphoethanolamine tetradec-7-enoyl => H+ + Glycerophosphoethanolamine + tetradecenoate  (cytosol)

254. Lysophospholipase L1 (2-acylglycerophosphoethanolamine, n-C16:0) (periplasm), EC 3.1.1.5
   H2O + 1-Acyl-sn-glycero-3-phosphoethanolamine hexadecanoyl => H+ + Palmitate + Glycerophosphoethanolamine  (cytosol)

255. Lysophospholipase L1 (2-acylglycerophosphoethanolamine, n-C16:1) (periplasm), EC 3.1.1.5
   H2O + 1-Acyl-sn-glycero-3-phosphoethanolamine hexadec-9-enoyl => H+ + Glycerophosphoethanolamine + hexadecenoate  (cytosol)

256. Lysophospholipase L1 (2-acylglycerophosphoethanolamine, n-C18:0) (periplasm), EC 3.1.1.5
   H2O + H+ + L-2-Lysophosphatidylethanolamine => Glycerophosphoethanolamine + ocdca  (cytosol)

257. Lysophospholipase L1 (2-acylglycerophosphoethanolamine, n-C18:1) (periplasm), EC 3.1.1.5
   H2O + L-2-Lysophosphatidylethanolamine => H+ + Glycerophosphoethanolamine + octadecenoate  (cytosol)

258. Lysophospholipase L1 (2-acylglycerophosphoglycerol, n-C12:0) (periplasm), EC 3.1.1.5
   H2O + 1-Acyl-sn-glycero-3-phosphoglycerol dodecanoyl => H+ + ddca + Glycerophosphoglycerol  (cytosol)

259. Lysophospholipase L1 (2-acylglycerophosphoglycerol, n-C14:0) (periplasm), EC 3.1.1.5
   H2O + 1-Acyl-sn-glycero-3-phosphoglycerol tetradecanoyl => H+ + Glycerophosphoglycerol + Myristic acid  (cytosol)

260. Lysophospholipase L1 (2-acylglycerophosphoglycerol, n-C14:1) (periplasm), EC 3.1.1.5
   H2O + 1-Acyl-sn-glycero-3-phosphoglycerol tetradec-7-enoyl => H+ + Glycerophosphoglycerol + tetradecenoate  (cytosol)

261. Lysophospholipase L1 (2-acylglycerophosphoglycerol, n-C16:0) (periplasm), EC 3.1.1.5
   H2O + 1-Acyl-sn-glycero-3-phosphoglycerol hexadecanoyl => H+ + Palmitate + Glycerophosphoglycerol  (cytosol)

262. Lysophospholipase L1 (2-acylglycerophosphoglycerol, n-C16:1) (periplasm), EC 3.1.1.5
   H2O + 1-Acyl-sn-glycero-3-phosphoglycerol hexadec-9-enoyl => H+ + Glycerophosphoglycerol + hexadecenoate  (cytosol)

263. Lysophospholipase L1 (2-acylglycerophosphoglycerol, n-C18:0) (periplasm), EC 3.1.1.5
   H2O + 1-Acyl-sn-glycero-3-phosphoglycerol octadecanoyl => H+ + ocdca + Glycerophosphoglycerol  (cytosol)

264. Lysophospholipase L1 (2-acylglycerophosphoglycerol, n-C18:1) (periplasm), EC 3.1.1.5
   H2O + 1-Acyl-sn-glycero-3-phosphoglycerol octadec-11-enoyl => H+ + Glycerophosphoglycerol + octadecenoate  (cytosol)

265. Lysophospholipase L2 (2-acylglycerophosphotidate, n-C12:0), EC 3.1.1.5
   H2O + 2-dodecanoyl-sn-glycerol 3-phosphate => H+ + Glycerol-3-phosphate + ddca  (cytosol)

266. Lysophospholipase L2 (2-acylglycerophosphotidate, n-C14:0), EC 3.1.1.5
   H2O + 2-tetradecanoyl-sn-glycerol 3-phosphate => H+ + Glycerol-3-phosphate + Myristic acid  (cytosol)

267. Lysophospholipase L2 (2-acylglycerophosphotidate, n-C14:1), EC 3.1.1.5
   H2O + 2-tetradec-7-enoyl-sn-glycerol 3-phosphate => H+ + Glycerol-3-phosphate + tetradecenoate  (cytosol)

268. Lysophospholipase L2 (2-acylglycerophosphotidate, n-C16:0), EC 3.1.1.5
   H2O + 2-hexadecanoyl-sn-glycerol 3-phosphate => H+ + Glycerol-3-phosphate + Palmitate  (cytosol)

269. Lysophospholipase L2 (2-acylglycerophosphotidate, n-C16:1), EC 3.1.1.5
   H2O + 2-hexadec-9-enoyl-sn-glycerol 3-phosphate => H+ + Glycerol-3-phosphate + hexadecenoate  (cytosol)

270. Lysophospholipase L2 (2-acylglycerophosphotidate, n-C18:0), EC 3.1.1.5
   H2O + 2-octadecanoyl-sn-glycerol 3-phosphate => H+ + Glycerol-3-phosphate + ocdca  (cytosol)

271. Lysophospholipase L2 (2-acylglycerophosphotidate, n-C18:1), EC 3.1.1.5
   H2O + 2-octadec-11-enoyl-sn-glycerol 3-phosphate => H+ + Glycerol-3-phosphate + octadecenoate  (cytosol)

272. Lysophospholipase L2 (2-acylglycerophosphoethanolamine, n-C12:0), EC 3.1.1.5
   H2O + 2-Acyl-sn-glycero-3-phosphoethanolamine dodecanoyl => H+ + Glycerophosphoethanolamine + ddca  (cytosol)

273. Lysophospholipase L2 (2-acylglycerophosphoethanolamine, n-C14:0), EC 3.1.1.5
   H2O + 2-Acyl-sn-glycero-3-phosphoethanolamine tetradecanoyl => H+ + Glycerophosphoethanolamine + Myristic acid  (cytosol)

274. Lysophospholipase L2 (2-acylglycerophosphoethanolamine, n-C14:1), EC 3.1.1.5
   H2O + 2-Acyl-sn-glycero-3-phosphoethanolamine tetradec-7-enoyl => H+ + Glycerophosphoethanolamine + tetradecenoate  (cytosol)

275. Lysophospholipase L2 (2-acylglycerophosphoethanolamine, n-C16:0), EC 3.1.1.5
   H2O + 2-Acyl-sn-glycero-3-phosphoethanolamine (n-C16:0) => H+ + Palmitate + Glycerophosphoethanolamine  (cytosol)

276. Lysophospholipase L2 (2-acylglycerophosphoethanolamine, n-C16:1), EC 3.1.1.5
   H2O + 2-Acyl-sn-glycero-3-phosphoethanolamine hexadec-9-enoyl => H+ + Glycerophosphoethanolamine + hexadecenoate  (cytosol)

277. Lysophospholipase L2 (2-acylglycerophosphoethanolamine, n-C18:0), EC 3.1.1.5
   H2O + 2-Acyl-sn-glycero-3-phosphoethanolamine (n-C18:0) => H+ + Glycerophosphoethanolamine + ocdca  (cytosol)

278. Lysophospholipase L2 (2-acylglycerophosphoethanolamine, n-C18:1), EC 3.1.1.5
   H2O + 2-Acyl-sn-glycero-3-phosphoethanolamine octadec-11-enoyl => H+ + Glycerophosphoethanolamine + octadecenoate  (cytosol)

279. Lysophospholipase L2 (2-acylglycerophosphoglycerol, n-C12:0), EC 3.1.1.5
   H2O + 2-Acyl-sn-glycero-3-phosphoglycerol dodecanoyl => H+ + ddca + Glycerophosphoglycerol  (cytosol)

280. Lysophospholipase L2 (2-acylglycerophosphoglycerol, n-C14:0), EC 3.1.1.5
   H2O + 2-Acyl-sn-glycero-3-phosphoglycerol tetradecanoyl => H+ + Glycerophosphoglycerol + Myristic acid  (cytosol)

281. Lysophospholipase L2 (2-acylglycerophosphoglycerol, n-C14:1), EC 3.1.1.5
   H2O + 2-Acyl-sn-glycero-3-phosphoglycerol tetradec-7-enoyl => H+ + Glycerophosphoglycerol + tetradecenoate  (cytosol)

282. Lysophospholipase L2 (2-acylglycerophosphoglycerol, n-C16:0), EC 3.1.1.5
   H2O + 2-Acyl-sn-glycero-3-phosphoglycerol hexadecanoyl => H+ + Palmitate + Glycerophosphoglycerol  (cytosol)

283. Lysophospholipase L2 (2-acylglycerophosphoglycerol, n-C16:1), EC 3.1.1.5
   H2O + 2-Acyl-sn-glycero-3-phosphoglycerol hexadec-9-enoyl => H+ + Glycerophosphoglycerol + hexadecenoate  (cytosol)

284. Lysophospholipase L2 (2-acylglycerophosphoglycerol, n-C18:0), EC 3.1.1.5
   H2O + 2-Acyl-sn-glycero-3-phosphoglycerol octadecanoyl => H+ + ocdca + Glycerophosphoglycerol  (cytosol)

285. Lysophospholipase L2 (2-acylglycerophosphoglycerol, n-C18:1), EC 3.1.1.5
   H2O + 2-Acyl-sn-glycero-3-phosphoglycerol octadec-11-enoyl => H+ + Glycerophosphoglycerol + octadecenoate  (cytosol)

286. Lysyl-tRNA synthetase, EC 6.1.1.6
   ATP + L-Lysine + H+ + tRNA(Lys) => PPi + AMP + L-Lysine-tRNA (Lys)  (cytosol)

287. 5'-nucleotidase (dIMP), EC 3.1.3.5
   H2O + dIMP => Phosphate + H+ + Deoxyinosine  (cytosol)

288. Nucleoside triphosphate tripolyhydrolase, EC 3.1.5.1
   H2O + GTP => H+ + Guanosine + Triphosphate  (cytosol)

289. polyphosphate kinase, EC 2.7.4.1
   ATP + Phosphate + H+ <=> ADP + PPi  (cytosol)

290. UDP-N-acetyl-D-glucosamine pyrophosphohydrolase (periplasm), EC 3.6.1.45
   H2O + UDP-N-acetylglucosamine => UMP + N-Acetyl-D-glucosamine1-phosphate  (cytosol)

291. UDP-N-acetylglucosamine diphosphorylase, EC 2.7.7.23
   UTP + N-Acetyl-D-glucosamine1-phosphate <=> PPi + UDP-N-acetyl-D-galactosamine  (cytosol)

292. UDP-N-acetyl-D-galactosamine pyrophosphohydrolase (periplasm), EC 3.6.1.45
   H2O + UDP-N-acetyl-D-galactosamine => UMP + N-Acetyl-D-galactosamine 1-phosphate  (cytosol)

293. UDPgalactose pyrophosphohydrolase, EC 3.6.1.45
   H2O + UDP-galactose => UMP + D-Galactose 1-phosphate  (cytosol)

294. UDP-D-glucuronate pyrophosphohydrolase (periplasm), EC 3.6.1.45
   H2O + UDPglucuronate => UMP + D-Glucuronate 1-phosphate  (cytosol)

295. L-sorbitol dehydrogenase (L-sorbose-producing), EC 1.1.1.14
   NADH + H+ + L-Sorbose => NAD + D-Gulitol  (cytosol)

296. glycogen synthase (UDPGlc), EC 2.4.1.11
   UDP-glucose + glycogen(n-1) <=> UDP + Glycogen  (cytosol)

297. 1,4-alpha-glucan branching enzyme (glycogen -> bglycogen), EC 2.4.1.18
   Glycogen <=> branching glycogen  (cytosol)

298. 1,4-alpha-glucan branching enzyme, EC 2.4.1.18
   Amylose <=> Glycogen  (cytosol)

299. glutamate-5-semialdehyde dehydrogenase, EC 1.2.1.41
   NADH + L-Glutamyl 5-phosphate <=> NAD + Phosphate + L-Glutamate5-semialdehyde  (cytosol)

300. fatty-acid--CoA ligase (n-C26:0), peroxisomal, EC 6.2.1.3
   ATP + CoA + H+ + hexacosanoate => PPi + AMP + Hexacosanoyl-CoA  (cytosol)

301. fatty-acid--CoA ligase (n-C24:0), peroxisomal, EC 6.2.1.3
   ATP + CoA + H+ + tetracosanoate => PPi + AMP + Lignoceroyl-CoA  (cytosol)

302. fatty-acid--CoA ligase (octadecynoate), EC 6.2.1.3
   ATP + CoA + H+ + octadecynoate => PPi + AMP + Octadecynoyl-CoA  (cytosol)

303. 3-hydroxyacyl-CoA dehydrogenase (3-oxohexacosyl-CoA), peroxisomal, EC 1.1.1.35
   NADH + H+ + 3-Oxohexacosyl-CoA => NAD + (S)-3-Hydroxyhexacosyl-CoA  (cytosol)

304. 3-hydroxyacyl-CoA dehydratase (3-hydroxyhexacosyl-CoA), peroxisomal, EC 4.2.1.17
   H2O + trans-Hexacos-2-enoyl-CoA <=> (S)-3-Hydroxyhexacosyl-CoA  (cytosol)

305. mevalonate kinase (gtp), EC 2.7.1.36
   GTP + Mevalonic acid => GDP + 5-phosphomevalonate  (cytosol)

306. cytosine 5-methyltransferase, EC 2.1.1.37
   S-Adenosyl-L-methionine + Cytosine => S-Adenosyl-homocysteine + H+ + 5-Methylcytosine  (cytosol)

307. dihydroxy-acid dehydratase (2,3-dihydroxy-3-methylpentanoate), EC 4.2.1.9
   2,3-Dihydroxy-3-methylvalerate => H2O + (R)-2-Oxo-3-methylpentanoate  (cytosol)

308. fatty-acid--CoA ligase (Iso-C16:1), EC 6.2.1.3
   ATP + CoA + Fatty acid (Iso-C16:1) => PPi + AMP + Iso-C16:1 CoA  (cytosol)

309. fatty-acid--CoA ligase (anteiso-C17:1), EC 6.2.1.3
   ATP + CoA + Fatty acid (Anteiso-C17:1) => PPi + AMP + Anteiso-C17:1 CoA  (cytosol)

310. fatty-acid--CoA ligase (Iso-C17:1), EC 6.2.1.3
   ATP + CoA + Fatty acid (Iso-C17:1) => PPi + AMP + Iso-C17:1 CoA  (cytosol)

311. dCMP deaminase (CMP), EC 3.5.4.12
   H2O + CMP + H+ => NH3 + UMP  (cytosol)

312. NAD kinase (GTP), EC 2.7.1.23
   NAD + GTP => NADP + GDP  (cytosol)

313. NAD kinase (dGTP), EC 2.7.1.23
   NAD + dGTP => NADP + dGDP  (cytosol)

314. rxn90002, EC 2.7.2.3
   H+ + 3-Phosphoglycerate + dGTP <=> 1,3-Bisphospho-D-glycerate + dGDP  (cytosol)

315. rxn90003, EC 2.7.2.3
   H+ + dATP + 3-Phosphoglycerate <=> dADP + 1,3-Bisphospho-D-glycerate  (cytosol)

316. NAD kinase (dTTP), EC 2.7.1.23
   NAD + TTP => NADP + dTDP  (cytosol)

317. CDP-glycerol:poly(glycerophosphate) glycerophosphotransferase, EC 2.7.8.12
   45 CDPglycerol + N-Acetyl-beta-D-mannosaminyl-1,4-N-acetyl-D- glucosaminyldiphosphoundecaprenol => 45 CMP + Prenol-45n teichoic acid  (cytosol)

318. Poly(glycerol-phosphate) alpha-glucosyltransferase, EC 2.4.1.52
   45 UDP-glucose + Prenol-45n teichoic acid => 45 UDP + Prenol-45n teichoic acid-glucose substituted  (cytosol)

319. isoheptadecanoyl-Diacylglycerol kinase, EC 2.7.1.107
   ATP + 1,2-Diisoheptadecanoyl-sn-glycerol => ADP + 1,2-diisoheptadecanoyl-sn-glycerol 3-phosphate  (cytosol)

320. anteisoheptadecanoyl-Diacylglycerol kinase, EC 2.7.1.107
   ATP + 1,2-Dianteisoheptadecanoyl-sn-glycerol => ADP + 1,2-dianteisoheptadecanoyl-sn-glycerol 3-phosphate  (cytosol)

321. isotetradecanoyl-Diacylglycerol kinase, EC 2.7.1.107
   ATP + 1,2-Diisotetradecanoyl-sn-glycerol => ADP + 1,2-diisotetradecanoyl-sn-glycerol 3-phosphate  (cytosol)

322. isopentadecanoyl-Diacylglycerol kinase, EC 2.7.1.107
   ATP + 1,2-Diisopentadecanoyl-sn-glycerol => ADP + 1,2-diisopentadecanoyl-sn-glycerol 3-phosphate  (cytosol)

323. anteisopentadecanoyl-Diacylglycerol kinase, EC 2.7.1.107
   ATP + 1,2-Dianteisopentadecanoyl-sn-glycerol => ADP + 1,2-dianteisopentadecanoyl-sn-glycerol 3-phosphate  (cytosol)

324. isohexadecanoyl-Diacylglycerol kinase, EC 2.7.1.107
   ATP + 1,2-Diisohexadecanoyl-sn-glycerol => ADP + 1,2-diisohexadecanoyl-sn-glycerol 3-phosphate  (cytosol)

325. palmitoyl-lipoteichoic acid synthesis (n=24), linked, unsubstituted, EC 2.7.8.12
   24 CDPglycerol + Diglucosyl-1,2 dipalmitoylglycerol => 24 CMP + Palmitoyllipoteichoic acid (n=24), linked, unsubstituted  (cytosol)

326. palmitoyl-lipoteichoic acid synthesis (n=24), linked, glucose substituted, EC 2.4.1.52
   24 UDP-glucose + Palmitoyllipoteichoic acid (n=24), linked, unsubstituted => 24 UDP + Palmitoyllipoteichoic acid (n=24), linked, glucose substituted  (cytosol)

327. myristoyl-lipoteichoic acid synthesis (n=24), linked, unsubstituted, EC 2.7.8.12
   24 CDPglycerol + Diglucosyl-1,2 dimyristoylglycerol => 24 CMP + Myristoyllipoteichoic acid (n=24), linked, unsubstituted  (cytosol)

328. myristoyl-lipoteichoic acid synthesis (n=24), linked, glucose substituted, EC 2.4.1.52
   24 UDP-glucose + Myristoyllipoteichoic acid (n=24), linked, unsubstituted => 24 UDP + Myristoyllipoteichoic acid (n=24), linked, glucose substituted  (cytosol)

329. stearoyl-lipoteichoic acid synthesis (n=24), linked, unsubstituted, EC 2.7.8.12
   24 CDPglycerol + Diglucosyl-1,2 distearoylglycerol => 24 CMP + Stearoyllipoteichoic acid (n=24), linked, unsubstituted  (cytosol)

330. stearoyl-lipoteichoic acid synthesis (n=24), linked, glucose substituted, EC 2.4.1.52
   24 UDP-glucose + Stearoyllipoteichoic acid (n=24), linked, unsubstituted => 24 UDP + Stearoyllipoteichoic acid (n=24), linked, glucose substituted  (cytosol)

331. isoheptadecanoyl-lipoteichoic acid synthesis (n=24), linked, unsubstituted, EC 2.7.8.12
   24 CDPglycerol + Diglucosyl-1,2 diisoheptadecanoylglycerol => 24 CMP + Isoheptadecanoyllipoteichoic acid (n=24), linked, unsubstituted  (cytosol)

332. isoheptadecanoyl-lipoteichoic acid synthesis (n=24), linked, glucose substituted, EC 2.4.1.52
   24 UDP-glucose + Isoheptadecanoyllipoteichoic acid (n=24), linked, unsubstituted => 24 UDP + Isoheptadecanoyllipoteichoic acid (n=24), linked, glucose substituted  (cytosol)

333. anteisoheptadecanoyl-lipoteichoic acid synthesis (n=24), linked, unsubstituted, EC 2.7.8.12
   24 CDPglycerol + Diglucosyl-1,2 dianteisoheptadecanoylglycerol => 24 CMP + Anteisoheptadecanoyllipoteichoic acid (n=24), linked, unsubstituted  (cytosol)

334. anteisoheptadecanoyl-lipoteichoic acid synthesis (n=24), linked, glucose substituted, EC 2.4.1.52
   24 UDP-glucose + Anteisoheptadecanoyllipoteichoic acid (n=24), linked, unsubstituted => 24 UDP + Anteisoheptadecanoyllipoteichoic acid (n=24), linked, glucose substituted  (cytosol)

335. isotetradecanoyl-lipoteichoic acid synthesis (n=24), linked, unsubstituted, EC 2.7.8.12
   24 CDPglycerol + Diglucosyl-1,2 diisotetradecanoylglycerol => 24 CMP + Isotetradecanoyllipoteichoic acid (n=24), linked, unsubstituted  (cytosol)

336. isotetradecanoyl-lipoteichoic acid synthesis (n=24), linked, glucose substituted, EC 2.4.1.52
   24 UDP-glucose + Isotetradecanoyllipoteichoic acid (n=24), linked, unsubstituted => 24 UDP + Isotetradecanoyllipoteichoic acid (n=24), linked, glucose substituted  (cytosol)

337. isopentadecanoyl-lipoteichoic acid synthesis (n=24), linked, unsubstituted, EC 2.7.8.12
   24 CDPglycerol + Diglucosyl-1,2 diisopentadecanoylglycerol => 24 CMP + Isopentadecanoyllipoteichoic acid (n=24), linked, unsubstituted  (cytosol)

338. isopentadecanoyl-lipoteichoic acid synthesis (n=24), linked, glucose substituted, EC 2.4.1.52
   24 UDP-glucose + Isopentadecanoyllipoteichoic acid (n=24), linked, unsubstituted => 24 UDP + Isopentadecanoyllipoteichoic acid (n=24), linked, glucose substituted  (cytosol)

339. anteisopentadecanoyl-lipoteichoic acid synthesis (n=24), linked, unsubstituted, EC 2.7.8.12
   24 CDPglycerol + Diglucosyl-1,2 dianteisopentadecanoylglycerol => 24 CMP + Anteisopentadecanoyllipoteichoic acid (n=24), linked, unsubstituted  (cytosol)

340. anteisopentadecanoyl-lipoteichoic acid synthesis (n=24), linked, glucose substituted, EC 2.4.1.52
   24 UDP-glucose + Anteisopentadecanoyllipoteichoic acid (n=24), linked, unsubstituted => 24 UDP + Anteisopentadecanoyllipoteichoic acid (n=24), linked, glucose substituted  (cytosol)

341. isohexadecanoyl-lipoteichoic acid synthesis (n=24), linked, unsubstituted, EC 2.7.8.12
   24 CDPglycerol + Diglucosyl-1,2 diisohexadecanoylglycerol => 24 CMP + Isohexadecanoyllipoteichoic acid (n=24), linked, unsubstituted  (cytosol)

342. isohexadecanoyl-lipoteichoic acid synthesis (n=24), linked, glucose substituted, EC 2.4.1.52
   24 UDP-glucose + Isohexadecanoyllipoteichoic acid (n=24), linked, unsubstituted => 24 UDP + Isohexadecanoyllipoteichoic acid (n=24), linked, glucose substituted  (cytosol)

343. fatty-acid--CoA ligase (Iso-C14:0), EC 6.2.1.3
   ATP + CoA + H+ + fa1 => PPi + AMP + Iso-C14:0 CoA  (cytosol)

344. fatty-acid--CoA ligase (anteiso-C15:0), EC 6.2.1.3
   ATP + CoA + H+ + fa4 => PPi + AMP + Anteiso-C15:0 CoA  (cytosol)

345. fatty-acid--CoA ligase (Iso-C15:0), EC 6.2.1.3
   ATP + CoA + H+ + fa3 => PPi + AMP + Iso-C15:0 CoA  (cytosol)

346. fatty-acid--CoA ligase (Iso-C16:0), EC 6.2.1.3
   ATP + CoA + H+ + fa6 => PPi + AMP + Iso-C16:0 CoA  (cytosol)

347. fatty-acid--CoA ligase (anteiso-C17:0), EC 6.2.1.3
   ATP + CoA + H+ + fa12 => PPi + AMP + Anteiso-C17:0 CoA  (cytosol)

348. fatty-acid--CoA ligase (Iso-C17:0), EC 6.2.1.3
   ATP + CoA + H+ + fa11 => PPi + AMP + Iso-C17:0 CoA  (cytosol)

349. 3-dehydroquinate dehydratase
   5-Dehydroquinate => H2O + 5-Dehydroshikimate  (cytosol)

350. Shikimate:NADP+ 5-oxidoreductase, EC 1.1.1.25
   NADPH + H+ + 5-Dehydroshikimate => NADP + Shikimate  (cytosol)

351. S-Adenosyl-L-methionine:tRNA (guanine-N1-)-methyltransferase, EC 2.1.1.31
   S-Adenosyl-L-methionine + tRNA guanine => S-Adenosyl-homocysteine + H+ + tRNA containing N1-methylguanine  (cytosol)

352. S-Adenosyl-L-methionine:tRNA (guanine-N7-)-methyltransferase, EC 2.1.1.33
   S-Adenosyl-L-methionine + tRNA guanine => S-Adenosyl-homocysteine + tRNA containing N7-methylguanine  (cytosol)

353. S-Adenosyl-L-methionine:tRNA (guanosine-2'-O-)-methyltransferase, EC 2.1.1.34
   S-Adenosyl-L-methionine + tRNA guanine => S-Adenosyl-homocysteine + H+ + tRNA containing 2'-O-methylguanosine  (cytosol)

354. rxn11599, EC 3.5.2.6
   H2O + Penicillin G => H+ + Benzylpenicilloic acid  (cytosol)

355. ferrochelatase
   Fe2+ + Protoporphyrin <=> Heme + 2 H+  (cytosol)

356. adenine phosphoribosyltransferase, EC 2.4.2.7
   PPi + AICAR <=> PRPP + C04051  (cytosol)

357. 3-Hydroxybutyryl-CoA-hydratase
   H2O + Crotonyl-CoA <=> 3-Hydroxybutyryl-CoA  (cytosol)

358. 3-Hydroxybutyryl-CoA-reductase
   NAD + 3-Hydroxybutyryl-CoA <=> NADH + H+ + Acetoacetyl-CoA  (cytosol)

359. D-lactate dehydrogenase, EC 1.1.2.4
   D-Lactate + Menaquinone 7 => Pyruvate + mql7  (cytosol)

360. D-lactate dehydrogenase, EC 1.1.2.4
   D-Lactate + methylmenaquinone 7 => Pyruvate + methymenaquinol 7  (cytosol)

361. proline oxidase, EC 1.5.1.2
   L-Proline + Ubiquinone-8 => H+ + 1-Pyrroline-5-carboxylate + Ubiquinol-8  (cytosol)

362. Spermidine dehydrogenase
   4-Aminobutanal + 1,3-Propanediamine + FADH2 => H2O + FAD + Spermidine  (cytosol)

363. Peptidoglycan subunit synthesis
   2 Undecaprenyl-diphospho-N-acetylmuramoyl--N-acetylglucosamine-L-ala-D-glu-meso-2-6-diaminopimeloyl-D-ala-D-ala => 2 H+ + 2 Bactoprenyl diphosphate + two linked disacharide pentapeptide murein units (uncrosslinked, middle of chain)  (cytosol)

364. murein crosslinking transpeptidase 1B:(A2pm->A2pm) (periplasm)
   two linked disacharide pentapeptide murein units (uncrosslinked, middle of chain) <=> Ala-Ala + two disacharide linked murein units, pentapeptide corsslinked tripeptide (A2pm->A2pm) (middle of chain)  (cytosol)

365. murein L,D-endopeptidase (murein5px3p) (periplasm)
   H2O + two disacharide linked murein units, pentapeptide corsslinked tripeptide (A2pm->A2pm) (middle of chain) <=> two linked disacharide pentapeptide and tripeptide murein units (uncrosslinked, middle of chain)  (cytosol)

366. [enzyme]-S-sulfanylcysteine:tRNA-uridine sulfurtransferase(ATP-hydrolysing), EC 2.8.1.4
   ATP + tRNA uridine + C15812 <=> PPi + AMP + C15811 + tRNA containing s2U  (cytosol)

367. Nitrite:(acceptor) oxidoreductase, EC 1.7.99.4
   2 H+ + 2 Cytochrome c2+ + Nitrate => H2O + Nitrite + 2 Cytochrome c3+  (cytosol)

368. ATP:[protein]-L-tyrosine O-phosphotransferase (receptor-type), EC 2.7.10.1, 2.7.10.2, 2.7.12.1, 2.7.12.2
   ATP + Protein tyrosine => ADP + Protein tyrosine phosphate  (cytosol)

369. Protein-tyrosine-phosphate phosphohydrolase, EC 3.1.3.48
   H2O + Protein tyrosine phosphate => Phosphate + H+ + Protein tyrosine  (cytosol)

370. flavodoxin reductase (NADPH), EC 1.18.1.2
   NADPH + H+ + flavodoxin (oxidized) <=> NADP + flavodoxin (reduced)  (cytosol)

371. ribonucleoside-triphosphate reductase (ATP) (flavodoxin)
   ATP + flavodoxin (reduced) <=> H2O + dATP + flavodoxin (oxidized)  (cytosol)

372. ribonucleoside-triphosphate reductase (CTP) (flavodoxin)
   CTP + flavodoxin (reduced) <=> H2O + dCTP + flavodoxin (oxidized)  (cytosol)

373. indolepyruvate ferredoxin oxidoreductase (hydroxyphenylpyvurate)
   CoA + p-hydroxyphenylpyruvate + 2 ferredoxin (oxidized) 2[4Fe-4S] <=> CO2 + H+ + 4-Hydroxyphenylacetyl-CoA + 2 ferredoxin (reduced) 2[4Fe-4S]  (cytosol)

374. Ech Hydrogenase
   ferredoxin (reduced) 2[4Fe-4S] <=> ferredoxin (oxidized) 2[4Fe-4S]  (cytosol)